# Alanine, aspartate and glutamate metabolism - Lelliottia sp. WB101
KEGG pathway lew00250
Organism: Lelliottia sp. WB101 (Prokaryotes > Bacteria > Enterobacteria > Lelliottia)
Derived from the reference map by orthology, which does not show that the pathway is active here.
Class: Metabolism > Amino acid metabolism

[GABA (gamma-Aminobutyrate) shunt (module M00027, partly present)]
1. L-Glutamate => 4-Aminobutanoate. Reaction R00261. No gene is listed for this step.
2. 4-Aminobutanoate <=> Succinate semialdehyde. 4-Aminobutanoate + 2-Oxoglutarate <=> Succinate semialdehyde + L-Glutamate (R01648, EC 2.6.1.19). Catalysed by 4-aminobutyrate aminotransferase: DAI21_05995.
3. Succinate semialdehyde => Succinate. Succinate semialdehyde + NAD+ + H2O <=> Succinate + NADH + H+ (R00713, EC 1.2.1.16, 1.2.1.24). Catalysed by succinate-semialdehyde dehydrogenase / glutarate-semialdehyde dehydrogenase: DAI21_06990, DAI21_01445; succinate-semialdehyde dehydrogenase: DAI21_15780. Alternatively: Succinate semialdehyde + NADP+ + H2O <=> Succinate + NADPH + H+ (R00714, EC 1.2.1.16, 1.2.1.79). Catalysed by succinate-semialdehyde dehydrogenase / glutarate-semialdehyde dehydrogenase: DAI21_06990, DAI21_01445; succinate-semialdehyde dehydrogenase: DAI21_15780.

[Further reactions]
  L-Glutamate <=> Ammonia + 2-Oxoglutarate. L-Glutamate + NADP+ + H2O <=> 2-Oxoglutarate + Ammonia + NADPH + H+ (R00248, EC 1.4.1.13, 1.4.1.4). Catalysed by glutamate dehydrogenase (NADP+): DAI21_17810; glutamate synthase (NADPH) large chain: DAI21_07105; glutamate synthase (NADPH) small chain: DAI21_07100.
  L-Glutamine + 2-Oxoglutarate => L-Glutamate. 2 L-Glutamate + NADP+ <=> L-Glutamine + 2-Oxoglutarate + NADPH + H+ (R00114, EC 1.4.1.13). Catalysed by glutamate synthase (NADPH) large chain: DAI21_07105; glutamate synthase (NADPH) small chain: DAI21_07100.
  L-Glutamate => L-Glutamine. ATP + L-Glutamate + Ammonia <=> ADP + Orthophosphate + L-Glutamine (R00253, EC 6.3.1.2). Catalysed by glutamine synthetase: glnA (DAI21_04665).
  L-Glutamine => Ammonia + L-Glutamate. L-Glutamine + H2O <=> L-Glutamate + Ammonia (R00256, EC 3.5.1.2, 6.3.5.5). Catalysed by glutaminase: DAI21_15770; carbamoyl-phosphate synthase large subunit: carB (DAI21_00995); carbamoyl-phosphate synthase small subunit: DAI21_01000.
  L-Glutamine => Carbamoyl phosphate. 2 ATP + L-Glutamine + HCO3- + H2O <=> 2 ADP + Orthophosphate + L-Glutamate + Carbamoyl phosphate (R00575, EC 6.3.5.5). Catalysed by carbamoyl-phosphate synthase large subunit: carB; carbamoyl-phosphate synthase small subunit: DAI21_01000.
  2-Oxoglutaramate => 2-Oxoglutarate. 2-Oxoglutaramate + H2O <=> 2-Oxoglutarate + Ammonia (R00269, EC 3.5.1.3). Catalysed by omega-amidase: DAI21_00110.
  L-Glutamine => D-Glucosamine 6-phosphate. L-Glutamine + D-Fructose 6-phosphate <=> L-Glutamate + D-Glucosamine 6-phosphate (R00768, EC 2.6.1.16). Catalysed by glutamine---fructose-6-phosphate transaminase (isomerizing): glmS (DAI21_04440).
  L-Glutamine => 5-Phosphoribosylamine. 5-Phosphoribosylamine + Diphosphate + L-Glutamate <=> L-Glutamine + 5-Phospho-alpha-D-ribose 1-diphosphate + H2O (R01072, EC 2.4.2.14). Catalysed by amidophosphoribosyltransferase: DAI21_11770.
  (S)-1-Pyrroline-5-carboxylate <=> L-Glutamate. (S)-1-Pyrroline-5-carboxylate + NAD+ + 2 H2O <=> L-Glutamate + NADH + H+ (R00707, EC 1.2.1.88). Catalysed by RHH-type transcriptional regulator, proline utilization regulon repressor / proline dehydrogenase / delta 1-pyrroline-5-carboxylate dehydrogenase: putA (DAI21_18765).
  (S)-1-Pyrroline-5-carboxylate <=> L-Glutamate. (S)-1-Pyrroline-5-carboxylate + NADP+ + 2 H2O <=> L-Glutamate + NADPH + H+ (R00708, EC 1.2.1.88). Catalysed by RHH-type transcriptional regulator, proline utilization regulon repressor / proline dehydrogenase / delta 1-pyrroline-5-carboxylate dehydrogenase: putA.
  L-Alanine <=> Pyruvate. L-Alanine + 2-Oxoglutarate <=> Pyruvate + L-Glutamate (R00258, EC 2.6.1.2). Catalysed by alanine-synthesizing transaminase: DAI21_11905.
  2-Oxosuccinamate => Oxaloacetate. 2-Oxosuccinamate + H2O <=> Oxaloacetate + Ammonia (R00348, EC 3.5.1.3). Catalysed by omega-amidase: DAI21_00110.
  L-Aspartate <=> Oxaloacetate. L-Aspartate + 2-Oxoglutarate <=> Oxaloacetate + L-Glutamate (R00355, EC 2.6.1.1). Catalysed by aspartate aminotransferase: DAI21_19090.
  L-Aspartate => Oxaloacetate. L-Aspartate + H2O + Oxygen <=> Oxaloacetate + Ammonia + Hydrogen peroxide (R00357, EC 1.4.3.16). Catalysed by L-aspartate oxidase: DAI21_10760.
  L-Aspartate => L-Asparagine. ATP + L-Aspartate + Ammonia <=> AMP + Diphosphate + L-Asparagine (R00483, EC 6.3.1.1). Catalysed by aspartate--ammonia ligase: DAI21_04520.
  L-Asparagine => L-Aspartate. L-Asparagine + H2O <=> L-Aspartate + Ammonia (R00485, EC 3.5.1.1). Catalysed by L-asparaginase: DAI21_17840; L-asparaginase / beta-aspartyl-peptidase: DAI21_19575.
  L-Aspartate => Fumarate. L-Aspartate <=> Fumarate + Ammonia (R00490, EC 4.3.1.1). Catalysed by aspartate ammonia-lyase: aspA (DAI21_02375).
  L-Aspartate <=> L-Asparagine. ATP + L-Aspartate + L-Glutamine + H2O <=> AMP + Diphosphate + L-Asparagine + L-Glutamate (R00578, EC 6.3.5.4). Catalysed by asparagine synthase (glutamine-hydrolysing): asnB (DAI21_20460).
  L-Aspartate => N6-(1,2-Dicarboxyethyl)-AMP. GTP + IMP + L-Aspartate <=> GDP + Orthophosphate + N6-(1,2-Dicarboxyethyl)-AMP (R01135, EC 6.3.4.4). Catalysed by adenylosuccinate synthase: DAI21_02185.
  N6-(1,2-Dicarboxyethyl)-AMP => Fumarate. N6-(1,2-Dicarboxyethyl)-AMP <=> Fumarate + AMP (R01083, EC 4.3.2.2). Catalysed by adenylosuccinate lyase: DAI21_18210.
  L-Aspartate => N-Carbamoyl-L-aspartate. Carbamoyl phosphate + L-Aspartate <=> Orthophosphate + N-Carbamoyl-L-aspartate (R01397, EC 2.1.3.2). Catalysed by aspartate carbamoyltransferase catalytic subunit: DAI21_01745; aspartate carbamoyltransferase regulatory subunit: DAI21_01750.
  L-Aspartate => N-(L-Arginino)succinate. ATP + L-Citrulline + L-Aspartate <=> AMP + Diphosphate + N-(L-Arginino)succinate (R01954, EC 6.3.4.5). Catalysed by argininosuccinate synthase: DAI21_07365.
  N-(L-Arginino)succinate => Fumarate. N-(L-Arginino)succinate <=> Fumarate + L-Arginine (R01086, EC 4.3.2.1). Catalysed by argininosuccinate lyase: DAI21_05055.
